Isopentenyl diphosphate biosynthesis via DXP pathway in Rathayibacter toxicus

Class: Isoprenoid biosynthesis. Proteins placed by automatic annotation (unreviewed entries).

Sub-pathway: isopentenyl diphosphate from 1-deoxy-D-xylulose 5-phosphate
Step 1 of 6: 1-deoxy-D-xylulose-5-phosphate reductoisomerase (EC 1.1.1.267). Genes: dxr (VT73_00955, A0A0C5BFJ6)
  2-C-methyl-D-erythritol 4-phosphate + NADP(+) = 1-deoxy-D-xylulose 5-phosphate + NADPH + H(+) [RHEA:13717]
Step 3 of 6: 4-(cytidine 5'-diphospho)-2-C-methyl-D-erythritol kinase (EC 2.7.1.148). Genes: ispE (VT73_04690, A0A0C5BRK9)
  4-CDP-2-C-methyl-D-erythritol + ATP = 4-CDP-2-C-methyl-D-erythritol 2-phosphate + ADP + H(+) [RHEA:18437]
Step 4 of 6: 2-C-methyl-D-erythritol 2,4-cyclodiphosphate synthase (EC 4.6.1.12); 2-C-methyl-D-erythritol 4-phosphate cytidylyltransferase (EC 2.7.7.60). Genes: ispDF (VT73_04320, A0A0C5BE17)
  4-CDP-2-C-methyl-D-erythritol 2-phosphate = 2-C-methyl-D-erythritol 2,4-cyclic diphosphate + CMP [RHEA:23864]
  2-C-methyl-D-erythritol 4-phosphate + CTP + H(+) = 4-CDP-2-C-methyl-D-erythritol + diphosphate [RHEA:13429]
Step 5 of 6: (E)-4-hydroxy-3-methylbut-2-enyl-diphosphate synthase (flavodoxin) (EC 1.17.7.3). Genes: ispG (VT73_00945, A0A0C5BJG2)
  (2E)-4-hydroxy-3-methylbut-2-enyl diphosphate + oxidized [flavodoxin] + H2O + 2 H(+) = 2-C-methyl-D-erythritol 2,4-cyclic diphosphate + reduced [flavodoxin] [RHEA:43604]
Step 6 of 6: 4-hydroxy-3-methylbut-2-enyl diphosphate reductase (EC 1.17.7.4). Genes: ispH (VT73_01405, A0A0U1PVM7)
  dimethylallyl diphosphate + 2 oxidized [2Fe-2S]-[ferredoxin] + H2O = (2E)-4-hydroxy-3-methylbut-2-enyl diphosphate + 2 reduced [2Fe-2S]-[ferredoxin] + 2 H(+) [RHEA:24825]
  isopentenyl diphosphate + 2 oxidized [2Fe-2S]-[ferredoxin] + H2O = (2E)-4-hydroxy-3-methylbut-2-enyl diphosphate + 2 reduced [2Fe-2S]-[ferredoxin] + 2 H(+) [RHEA:24488]
